Pathway: Valine, leucine and isoleucine degradation - Neofusicoccum parvum
KEGG pathway npa00280
Organism: Neofusicoccum parvum (Eukaryotes > Fungi > Ascomycetes > Dothideomycetes)
Genes are placed on KEGG's reference pathway by orthology. The organism may not use every step.
Class: Metabolism > Amino acid metabolism

Leucine degradation, leucine => acetoacetate + acetyl-CoA (module M00036, partly present)
(1) L-Leucine <=> 4-Methyl-2-oxopentanoate. L-Leucine + 2-Oxoglutarate <=> 4-Methyl-2-oxopentanoate + L-Glutamate (R01090, EC 2.6.1.42). Catalysed by branched-chain amino acid aminotransferase: UCRNP2_3238, UCRNP2_4035, UCRNP2_7923, UCRNP2_7458, UCRNP2_8996.
(2) 4-Methyl-2-oxopentanoate + Enzyme N6-(lipoyl)lysine => [Dihydrolipoyllysine-residue (2-methylpropanoyl)transferase] S-(3-methylbutanoyl)dihydrolipoyllysine. 4-Methyl-2-oxopentanoate + Thiamin diphosphate <=> 3-Methyl-1-hydroxybutyl-ThPP + CO2 (R07601, EC 1.2.4.4). Catalysed by 2-oxoisovalerate dehydrogenase E1 component subunit alpha: UCRNP2_2939; 2-oxoisovalerate dehydrogenase E1 component subunit beta: UCRNP2_6092. Then: 3-Methyl-1-hydroxybutyl-ThPP + Enzyme N6-(lipoyl)lysine <=> [Dihydrolipoyllysine-residue (2-methylpropanoyl)transferase] S-(3-methylbutanoyl)dihydrolipoyllysine + Thiamin diphosphate (R07602, EC 1.2.4.4). Catalysed by 2-oxoisovalerate dehydrogenase E1 component subunit alpha: UCRNP2_2939; 2-oxoisovalerate dehydrogenase E1 component subunit beta: UCRNP2_6092.
(3) [Dihydrolipoyllysine-residue (2-methylpropanoyl)transferase] S-(3-methylbutanoyl)dihydrolipoyllysine => 3-Methylbutanoyl-CoA + Enzyme N6-(dihydrolipoyl)lysine. 3-Methylbutanoyl-CoA + Enzyme N6-(dihydrolipoyl)lysine <=> CoA + [Dihydrolipoyllysine-residue (2-methylpropanoyl)transferase] S-(3-methylbutanoyl)dihydrolipoyllysine (R04097, EC 2.3.1.168). Catalysed by 2-oxoisovalerate dehydrogenase E2 component (dihydrolipoyl transacylase): UCRNP2_1196.
(4) Enzyme N6-(dihydrolipoyl)lysine => Enzyme N6-(lipoyl)lysine. Enzyme N6-(dihydrolipoyl)lysine + NAD+ <=> Enzyme N6-(lipoyl)lysine + NADH + H+ (R07618, EC 1.8.1.4). Catalysed by dihydrolipoyl dehydrogenase: UCRNP2_4949.
(5) From the product of step 3: 3-Methylbutanoyl-CoA => 3-Methylcrotonyl-CoA. 3-Methylbutanoyl-CoA + FAD <=> 3-Methylcrotonyl-CoA + FADH2 (R04095, EC 1.3.8.4, 1.3.8.7). Catalysed by acyl-CoA dehydrogenase: UCRNP2_2504; isovaleryl-CoA dehydrogenase: UCRNP2_3827.
(6) 3-Methylcrotonyl-CoA => 3-Methylglutaconyl-CoA. ATP + 3-Methylcrotonyl-CoA + HCO3- <=> ADP + Orthophosphate + 3-Methylglutaconyl-CoA (R04138, EC 6.4.1.4). Catalysed by 3-methylcrotonyl-CoA carboxylase beta subunit: UCRNP2_2250.
(7) 3-Methylglutaconyl-CoA <=> (S)-3-Hydroxy-3-methylglutaryl-CoA. (S)-3-Hydroxy-3-methylglutaryl-CoA <=> 3-Methylglutaconyl-CoA + H2O (R02085, EC 4.2.1.18). Catalysed by methylglutaconyl-CoA hydratase: UCRNP2_8245.
(8) (S)-3-Hydroxy-3-methylglutaryl-CoA => Acetoacetate. (S)-3-Hydroxy-3-methylglutaryl-CoA <=> Acetyl-CoA + Acetoacetate (R01360, EC 4.1.3.4). Catalysed by hydroxymethylglutaryl-CoA lyase: UCRNP2_7163, UCRNP2_7347.

Further reactions
  3-Methyl-2-oxobutanoic acid + Thiamin diphosphate => 2-Methyl-1-hydroxypropyl-ThPP. 3-Methyl-2-oxobutanoic acid + Thiamin diphosphate <=> 2-Methyl-1-hydroxypropyl-ThPP + CO2 (R07599, EC 1.2.4.4). Catalysed by 2-oxoisovalerate dehydrogenase E1 component subunit alpha: UCRNP2_2939; 2-oxoisovalerate dehydrogenase E1 component subunit beta: UCRNP2_6092.
  2-Methyl-1-hydroxypropyl-ThPP + Enzyme N6-(lipoyl)lysine <=> [Dihydrolipoyllysine-residue (2-methylpropanoyl)transferase] S-(2-methylpropanoyl)dihydrolipoyllysine + Thiamin diphosphate (R07600, EC 1.2.4.4). Catalysed by 2-oxoisovalerate dehydrogenase E1 component subunit alpha: UCRNP2_2939; 2-oxoisovalerate dehydrogenase E1 component subunit beta: UCRNP2_6092.
  (S)-3-Methyl-2-oxopentanoic acid + Thiamin diphosphate => 2-Methyl-1-hydroxybutyl-ThPP. (S)-3-Methyl-2-oxopentanoic acid + Thiamin diphosphate <=> 2-Methyl-1-hydroxybutyl-ThPP + CO2 (R07603, EC 1.2.4.4). Catalysed by 2-oxoisovalerate dehydrogenase E1 component subunit alpha: UCRNP2_2939; 2-oxoisovalerate dehydrogenase E1 component subunit beta: UCRNP2_6092.
  Enzyme N6-(lipoyl)lysine + 2-Methyl-1-hydroxybutyl-ThPP => [Dihydrolipoyllysine-residue (2-methylpropanoyl)transferase] S-(2-methylbutanoyl)dihydrolipoyllysine + Thiamin diphosphate. 2-Methyl-1-hydroxybutyl-ThPP + Enzyme N6-(lipoyl)lysine <=> [Dihydrolipoyllysine-residue (2-methylpropanoyl)transferase] S-(2-methylbutanoyl)dihydrolipoyllysine + Thiamin diphosphate (R07604, EC 1.2.4.4). Catalysed by 2-oxoisovalerate dehydrogenase E1 component subunit alpha: UCRNP2_2939; 2-oxoisovalerate dehydrogenase E1 component subunit beta: UCRNP2_6092.
  [Dihydrolipoyllysine-residue (2-methylpropanoyl)transferase] S-(2-methylbutanoyl)dihydrolipoyllysine => (S)-2-Methylbutanoyl-CoA + Enzyme N6-(dihydrolipoyl)lysine. (S)-2-Methylbutanoyl-CoA + Enzyme N6-(dihydrolipoyl)lysine <=> CoA + [Dihydrolipoyllysine-residue (2-methylpropanoyl)transferase] S-(2-methylbutanoyl)dihydrolipoyllysine (R03174, EC 2.3.1.168). Catalysed by 2-oxoisovalerate dehydrogenase E2 component (dihydrolipoyl transacylase): UCRNP2_1196.
  (S)-2-Methylbutanoyl-CoA => 2-Methylbut-2-enoyl-CoA. (S)-2-Methylbutanoyl-CoA + Acceptor <=> 2-Methylbut-2-enoyl-CoA + Reduced acceptor (R03172, EC 1.3.8.7). Catalysed by acyl-CoA dehydrogenase: UCRNP2_2504.
  2-Methylbut-2-enoyl-CoA => (2S,3S)-3-Hydroxy-2-methylbutanoyl-CoA. (2S,3S)-3-Hydroxy-2-methylbutanoyl-CoA <=> 2-Methylbut-2-enoyl-CoA + H2O (R04204, EC 4.2.1.17). Catalysed by enoyl-CoA hydratase: UCRNP2_4123, UCRNP2_3213.
  2-Methylacetoacetyl-CoA => Propanoyl-CoA + Acetyl-CoA. Propanoyl-CoA + Acetyl-CoA <=> CoA + 2-Methylacetoacetyl-CoA (R00927, EC 2.3.1.16). Catalysed by acetyl-CoA acyltransferase 1: UCRNP2_3372, UCRNP2_3074, UCRNP2_3429.
  Acetyl-CoA <=> Acetoacetyl-CoA. 2 Acetyl-CoA <=> CoA + Acetoacetyl-CoA (R00238, EC 2.3.1.16, 2.3.1.9). Catalysed by acetyl-CoA C-acetyltransferase: UCRNP2_19, UCRNP2_76, UCRNP2_9563; acetyl-CoA acyltransferase 1: UCRNP2_3372, UCRNP2_3074, UCRNP2_3429.
  Acetyl-CoA + Acetoacetyl-CoA => (S)-3-Hydroxy-3-methylglutaryl-CoA. (S)-3-Hydroxy-3-methylglutaryl-CoA + CoA <=> Acetyl-CoA + H2O + Acetoacetyl-CoA (R01978, EC 2.3.3.10). Catalysed by hydroxymethylglutaryl-CoA synthase: UCRNP2_5877, UCRNP2_21, UCRNP2_106, UCRNP2_2406.
  [Dihydrolipoyllysine-residue (2-methylpropanoyl)transferase] S-(2-methylpropanoyl)dihydrolipoyllysine => 2-Methylpropanoyl-CoA + Enzyme N6-(dihydrolipoyl)lysine. 2-Methylpropanoyl-CoA + Enzyme N6-(dihydrolipoyl)lysine <=> CoA + [Dihydrolipoyllysine-residue (2-methylpropanoyl)transferase] S-(2-methylpropanoyl)dihydrolipoyllysine (R02662, EC 2.3.1.168). Catalysed by 2-oxoisovalerate dehydrogenase E2 component (dihydrolipoyl transacylase): UCRNP2_1196.
  2-Methylpropanoyl-CoA => 2-Methylprop-2-enoyl-CoA. 2-Methylpropanoyl-CoA + Acceptor <=> 2-Methylprop-2-enoyl-CoA + Reduced acceptor (R02661, EC 1.3.8.7). Catalysed by acyl-CoA dehydrogenase: UCRNP2_2504.
  2-Methylprop-2-enoyl-CoA => (S)-3-Hydroxyisobutyryl-CoA. 2-Methylprop-2-enoyl-CoA + H2O <=> (S)-3-Hydroxyisobutyryl-CoA (R04224, EC 4.2.1.17). Catalysed by enoyl-CoA hydratase: UCRNP2_4123, UCRNP2_3213.
  (S)-3-Hydroxyisobutyryl-CoA => (S)-3-Hydroxyisobutyrate. (S)-3-Hydroxyisobutyryl-CoA + H2O <=> CoA + (S)-3-Hydroxyisobutyrate (R05064, EC 3.1.2.4). Catalysed by 3-hydroxyisobutyryl-CoA hydrolase: UCRNP2_8636.
  (S)-3-Hydroxyisobutyrate <=> (S)-Methylmalonate semialdehyde. (S)-3-Hydroxyisobutyrate + NAD+ <=> (S)-Methylmalonate semialdehyde + NADH + H+ (R05066, EC 1.1.1.31). Catalysed by 3-hydroxyisobutyrate dehydrogenase: UCRNP2_5431; 3-hydroxyisobutyrate/3-hydroxypropionate dehydrogenase: UCRNP2_6635, UCRNP2_10215.
  (S)-Methylmalonate semialdehyde => Methylmalonate. (S)-Methylmalonate semialdehyde + NAD+ + H2O <=> Methylmalonate + NADH + H+ (R03869, EC 1.2.1.3). Catalysed by aldehyde dehydrogenase (NAD+): UCRNP2_9058, UCRNP2_8024, UCRNP2_1208, UCRNP2_7353, UCRNP2_324, UCRNP2_4374.
  Methylmalonate => (R)-Methylmalonyl-CoA. Methylmalonate + CoA + ATP <=> (R)-Methylmalonyl-CoA + AMP + Diphosphate (R03383, EC 6.2.1.-). Catalysed by malonyl-CoA/methylmalonyl-CoA synthetase: UCRNP2_5058.
  3-Methylcrotonyl-CoA <=> 3-Hydroxyisovaleryl-CoA. 3-Hydroxyisovaleryl-CoA <=> 3-Methylcrotonyl-CoA + H2O (R04137, EC 4.2.1.17). Catalysed by enoyl-CoA hydratase: UCRNP2_4123, UCRNP2_3213.
  Acetoacetate <=> Acetoacetyl-CoA. Succinyl-CoA + Acetoacetate <=> Succinate + Acetoacetyl-CoA (R00410, EC 2.8.3.5). Catalysed by 3-oxoacid CoA-transferase: UCRNP2_7028, UCRNP2_6267.
  Acetoacetate => Acetoacetyl-CoA. ATP + Acetoacetate + CoA <=> AMP + Diphosphate + Acetoacetyl-CoA (R01357, EC 6.2.1.16). Catalysed by acetoacetyl-CoA synthetase: UCRNP2_6432, UCRNP2_10360, UCRNP2_8435.
  L-Valine <=> 3-Methyl-2-oxobutanoic acid. L-Valine + 2-Oxoglutarate <=> 3-Methyl-2-oxobutanoic acid + L-Glutamate (R01214, EC 2.6.1.42). Catalysed by branched-chain amino acid aminotransferase: UCRNP2_3238, UCRNP2_4035, UCRNP2_7923, UCRNP2_7458, UCRNP2_8996.
  2-Methyl-3-oxopropanoate => Propanoyl-CoA. 2-Methyl-3-oxopropanoate + CoA + NAD+ <=> Propanoyl-CoA + CO2 + NADH + H+ (R00922, EC 1.2.1.27). Catalysed by malonate-semialdehyde dehydrogenase (acetylating) / methylmalonate-semialdehyde dehydrogenase: UCRNP2_2996.
  L-Isoleucine <=> (S)-3-Methyl-2-oxopentanoic acid. L-Isoleucine + 2-Oxoglutarate <=> (S)-3-Methyl-2-oxopentanoic acid + L-Glutamate (R02199, EC 2.6.1.42). Catalysed by branched-chain amino acid aminotransferase: UCRNP2_3238, UCRNP2_4035, UCRNP2_7923, UCRNP2_7458, UCRNP2_8996.
  L-3-Aminoisobutanoate <=> (S)-Methylmalonate semialdehyde. L-3-Aminoisobutanoate + 2-Oxoglutarate <=> (S)-Methylmalonate semialdehyde + L-Glutamate (R04188, EC 2.6.1.22). Catalysed by 4-aminobutyrate aminotransferase / (S)-3-amino-2-methylpropionate transaminase: UCRNP2_88.
